Organism: Streptococcus halitosis. Proteins placed by automatic annotation (unreviewed entries).

Sub-pathway: IMP from hypoxanthine
Step 1 of 1: hypoxanthine phosphoribosyltransferase (EC 2.4.2.8). Genes: hpt (DB729_003585, A0A3R8N1I0)
  GMP + diphosphate = guanine + 5-phospho-alpha-D-ribose 1-diphosphate [RHEA:25424]
  IMP + diphosphate = hypoxanthine + 5-phospho-alpha-D-ribose 1-diphosphate [RHEA:17973]

Pathway: IMP biosynthesis via salvage pathway (purine metabolism) in Streptococcus halitosis.
